Organism: Miscanthus sinensis
Source: MapMan bin assignment (PLAZA 5.0)

Genes assigned to this bin (2):
- Misin07G234400
- Misin13G181000

MapMan bin: Vesicle trafficking > post-Golgi trafficking > vesicle tethering > RAB-GTPase membrane association > RAB-GTPase geranylgeranyltransferase (RGT) complex > subunit beta
Identifier: 22.3.4.4.1.2
Parent bin: Vesicle trafficking > post-Golgi trafficking > vesicle tethering > RAB-GTPase membrane association > RAB-GTPase geranylgeranyltransferase (RGT) complex
